MapMan bin: RNA processing > RNA surveillance > non-canonical RNA decapping and decay
Species: Solanum lycopersicum
Database: MapMan bin assignment (PLAZA 5.0)
Identifier: 16.4.3
Parent bin: RNA processing > RNA surveillance
Child terms with annotated genes: RNA processing > RNA surveillance > non-canonical RNA decapping and decay > decapping nuclease (DXO1) (1); RNA processing > RNA surveillance > non-canonical RNA decapping and decay > exoribonuclease (RAT1/XRN2) (2)

RNA processing > RNA surveillance > non-canonical RNA decapping and decay > decapping nuclease (DXO1) (1):
LOC101250912

RNA processing > RNA surveillance > non-canonical RNA decapping and decay > exoribonuclease (RAT1/XRN2) (2):
- LOC101248085 (5'-3' exoribonuclease 3-like)
- LOC101258556 (5'-3' exoribonuclease 3)
